Thiamine diphosphate biosynthesis in Oribacterium parvum ACB1

Class: Cofactor biosynthesis. Proteins placed by automatic annotation (unreviewed entries).

Member: tRNA uracil 4-sulfurtransferase (EC 2.8.1.4). Genes: thiI (HMPREF9625_00210, G9WLK1)
  [ThiI sulfur-carrier protein]-S-sulfanyl-L-cysteine + a uridine in tRNA + 2 reduced [2Fe-2S]-[ferredoxin] + ATP + H(+) = [ThiI sulfur-carrier protein]-L-cysteine + a 4-thiouridine in tRNA + 2 oxidized [2Fe-2S]-[ferredoxin] + AMP + diphosphate [RHEA:24176]
  [ThiS sulfur-carrier protein]-C-terminal Gly-Gly-AMP + S-sulfanyl-L-cysteinyl-[cysteine desulfurase] + AH2 = [ThiS sulfur-carrier protein]-C-terminal-Gly-aminoethanethioate + L-cysteinyl-[cysteine desulfurase] + A + AMP + 2 H(+) [RHEA:43340]
